Organism: Albidovulum inexpectatum. Proteins placed by automatic annotation (unreviewed entries).

Sub-pathway: CoA from (R)-pantothenate
Step 1 of 5: pantothenate kinase (EC 2.7.1.33). Genes: coaX (LV82_01021, A0A2S5JJX6)
  (R)-pantothenate + ATP = (R)-4'-phosphopantothenate + ADP + H(+) [RHEA:16373]
Step 3 of 5: phosphopantothenoylcysteine decarboxylase (EC 4.1.1.36); phosphopantothenate--cysteine ligase (CTP) (EC 6.3.2.5). Genes: coaBC (LV82_02483, A0A2S5JEJ5)
  N-[(R)-4-phosphopantothenoyl]-L-cysteine + H(+) = (R)-4'-phosphopantetheine + CO2 [RHEA:16793]
  (R)-4'-phosphopantothenate + L-cysteine + CTP = N-[(R)-4-phosphopantothenoyl]-L-cysteine + CMP + diphosphate + H(+) [RHEA:19397]
Step 4 of 5: pantetheine-phosphate adenylyltransferase (EC 2.7.7.3). Genes: coaD (LV82_00929, A0A2S5JJM6)
  (R)-4'-phosphopantetheine + ATP + H(+) = 3'-dephospho-CoA + diphosphate [RHEA:19801]
Step 5 of 5: dephospho-CoA kinase (EC 2.7.1.24). Genes: coaE (LV82_00602, A0A2S5JMN7)
  3'-dephospho-CoA + ATP = ADP + CoA + H(+) [RHEA:18245]

Pathway: coenzyme A biosynthesis (cofactor biosynthesis) in Albidovulum inexpectatum.
